A KEGG organism pathway
Organism: Brucella vulpis (Prokaryotes > Bacteria > Alphaproteobacteria > Brucella)
Genes are placed on KEGG's reference pathway by orthology. The organism may not use every step.

Reactions
  Chloroacetic acid => Glycolate. Chloroacetic acid + H2O <=> Glycolate + Hydrochloric acid (R05287, EC 3.8.1.2). Catalysed by 2-haloacid dehalogenase: BF3285c1_0193, BF3285c1_0264.
  4-Chlorocatechol => 5-Chloro-2-hydroxymuconic semialdehyde. 4-Chlorocatechol + Oxygen <=> 5-Chloro-2-hydroxymuconic semialdehyde (R05406, EC 1.13.11.2). Catalysed by catechol 2,3-dioxygenase: BF3285c1_1630.

The pathway described above: Chlorocyclohexane and chlorobenzene degradation - Brucella vulpis
KEGG pathway bvl00361
Class: Metabolism > Xenobiotics biodegradation and metabolism
